Malonyl-CoA biosynthesis in Buttiauxella izardii

Class: Lipid metabolism. Proteins placed by automatic annotation (unreviewed entries).

Sub-pathway: malonyl-CoA from acetyl-CoA
Step 1 of 1: biotin carboxylase (EC 6.3.4.14). Genes: accC (D6029_10090, A0A3A5JY63)
  N(6)-biotinyl-L-lysyl-[protein] + hydrogencarbonate + ATP = N(6)-carboxybiotinyl-L-lysyl-[protein] + ADP + phosphate + H(+) [RHEA:13501]
Step 1 of 1: acetyl-CoA carboxytransferase (EC 2.1.3.15). Genes: accA (D6029_05585, A0A3A5K1D1), accD (D6029_06910, A0A3A5K665)
  N(6)-carboxybiotinyl-L-lysyl-[protein] + acetyl-CoA = N(6)-biotinyl-L-lysyl-[protein] + malonyl-CoA [RHEA:54728]
